Entner-Doudoroff pathway in Providencia heimbachae ATCC 35613

Class: Carbohydrate metabolism. Proteins placed by automatic annotation (unreviewed entries).

Member: phosphogluconate dehydratase (EC 4.2.1.12). Genes: edd (M998_2532, A0A1B7JR50)
  6-phospho-D-gluconate = 2-dehydro-3-deoxy-6-phospho-D-gluconate + H2O [RHEA:17277]
